Acaryochloris sp. Moss Beach
============================

Carbohydrate-active enzymes of this genome, by CAZy family (locus or protein name [GenBank protein]).
Taxonomy ID: 2740837
Lineage: cellular organisms; Bacteria; Bacillati; Cyanobacteriota/Melainabacteria group; Cyanobacteriota; Cyanophyceae; Acaryochloridales; Acaryochloridaceae; Acaryochloris; unclassified Acaryochloris; Acaryochloris sp. 'Moss Beach'
Glycoside Hydrolases (GH) in 29 proteins; GlycosylTransferases (GT) in 92 proteins; Polysaccharide Lyases (PL) in 2 proteins; Carbohydrate Esterases (CE) in 6 proteins; Carbohydrate-Binding Modules (CBM) in 4 proteins

GH1 (1): HRE53_11045 [UJB71456.1]
GH2 (1): HRE53_11145 [UJB71961.1]
GH3 (1): HRE53_12365 [UJB71675.1]
GH9 (1): HRE53_11150 [UJB71475.1]
GH10 (2): HRE53_22615 [UJB72159.1]; HRE53_14370 [UJB67842.1]
GH13 (4): HRE53_23415 [UJB69285.1]; HRE53_14060 [UJB72002.1]; HRE53_14920 [UJB67932.1]; HRE53_09080 [UJB71128.1]
GH16 (3): HRE53_12890 [UJB71769.1]; HRE53_29295 [UJB72857.1]; HRE53_24380 [UJB69443.1]
GH24 (1): HRE53_17210 [UJB68288.1]
GH38 (1): HRE53_25365 [UJB69603.1]
GH57 (3): HRE53_14350 [UJB67839.1]; HRE53_09285 [UJB71165.1]; HRE53_19255 [UJB68623.1]
GH77 (1): HRE53_08245 (MalQ) [UJB71002.1]
GH84 (1): HRE53_00505 [UJB69747.1]
GH100 (1): HRE53_22875 [UJB72164.1]
GH102 (1): HRE53_13360 [UJB67684.1]
GH104 (1): HRE53_16955 [UJB72056.1]
GH111 (1): HRE53_00590 (fragment) [UJB71810.1]
GH113 (1): HRE53_02505 [UJB70047.1]
GH120 (1): HRE53_24435 [UJB69453.1]
GH133 (1): HRE53_00360 [UJB69721.1]
GHnc (1): HRE53_25460 [UJB69613.1]
GT1 (1): HRE53_06630 (fragment) [UJB70727.1]
GT2 (25): HRE53_24550 [UJB69475.1]; HRE53_32660 [UJB73388.1]; HRE53_24725 [UJB69506.1]; HRE53_30495 [UJB73035.1]; HRE53_18540 [UJB72083.1]; HRE53_02235 [UJB70002.1]; HRE53_24030 [UJB69385.1]; HRE53_20520 [UJB68813.1]; HRE53_17890 [UJB68402.1]; HRE53_03535 [UJB70223.1]; HRE53_03515 [UJB70220.1]; HRE53_01660 (fragment) [UJB71831.1]; HRE53_24760 (fragment) [UJB69512.1]; HRE53_22805 (fragment) [UJB69185.1]; HRE53_01040 [UJB69817.1]; HRE53_20685 [UJB68841.1]; HRE53_24755 (fragment) [UJB69511.1]; HRE53_05945 [UJB71891.1]; HRE53_03670 [UJB70246.1]; HRE53_10475 [UJB71369.1]; HRE53_11110 [UJB71468.1]; HRE53_19565 [UJB68675.1]; HRE53_09745 [UJB71247.1]; HRE53_12450 [UJB71689.1]; HRE53_19930 [UJB68730.1]
GT4 (40): HRE53_03530 [UJB70222.1]; HRE53_01780 [UJB69927.1]; HRE53_24690 [UJB69502.1]; HRE53_07310 [UJB70844.1]; HRE53_02750 [UJB70090.1]; HRE53_24400 [UJB69446.1]; HRE53_01790 [UJB71833.1]; HRE53_07315 [UJB70845.1]; HRE53_24735 [UJB72188.1]; HRE53_07305 [UJB70843.1]; HRE53_22620 [UJB69156.1]; HRE53_01785 [UJB69928.1]; HRE53_22630 [UJB69158.1]; HRE53_24695 [UJB69503.1]; HRE53_24545 [UJB69474.1]; HRE53_17715 [UJB68375.1]; HRE53_07340 [UJB70850.1]; HRE53_10480 (fragment) [UJB71951.1]; HRE53_24530 [UJB69471.1]; HRE53_09880 [UJB71271.1]; HRE53_08900 [UJB71096.1]; HRE53_19790 [UJB68711.1]; HRE53_10485 (fragment) [UJB71370.1]; HRE53_12900 [UJB71771.1]; HRE53_01795 [UJB69929.1]; HRE53_24995 [UJB69547.1]; HRE53_23215 [UJB69254.1]; HRE53_01060 [UJB69821.1]; HRE53_09970 [UJB71287.1]; HRE53_08680 [UJB71063.1]; HRE53_15695 [UJB68051.1]; HRE53_14735 [UJB67900.1]; HRE53_23165 (fragment) [UJB72171.1]; HRE53_24750 [UJB69510.1]; HRE53_19280 [UJB68627.1]; HRE53_22045 [UJB69059.1]; HRE53_19760 [UJB68709.1]; HRE53_01100 [UJB69826.1]; HRE53_19780 [UJB72100.1]; HRE53_14730 [UJB67899.1]
GT5 (2): HRE53_04090 (GlgA) [UJB70313.1]; HRE53_07890 (GlgA) [UJB70941.1]
GT9 (2): HRE53_16420 [UJB68169.1]; HRE53_26610 [UJB72476.1]
GT20 (1): HRE53_06335 (GgpS) [UJB70682.1]
GT21 (1): HRE53_24425 (HpnI) [UJB69451.1]
GT26 (7): HRE53_07075 [UJB70810.1]; HRE53_10400 [UJB71950.1]; HRE53_25220 [UJB69582.1]; HRE53_22660 [UJB69163.1]; HRE53_01655 [UJB69906.1]; HRE53_24555 [UJB69476.1]; HRE53_00775 [UJB71812.1]
GT28 (1): HRE53_19225 (MurG) [UJB68617.1]
GT35 (2): HRE53_29220 [UJB72845.1]; HRE53_08290 (fragment) [UJB71924.1]
GT39 (1): HRE53_18220 [UJB68462.1]
GT41 (1): HRE53_26105 [UJB72501.1]
GT51 (2): HRE53_06605 [UJB70722.1]; HRE53_13555 [UJB67721.1]
GT81 (1): HRE53_14915 [UJB67931.1]
GT119 (2): HRE53_05380 (RodA) [UJB70528.1]; HRE53_06905 [UJB70778.1]
GT121 (1): HRE53_08755 [UJB71072.1]
GT132 (1): HRE53_14765 (fragment) [UJB67906.1]
GTnc (1): HRE53_12750 [UJB71742.1]
PL12 (1): HRE53_04850 [UJB70438.1]
PLnc (1): HRE53_24540 (fragment) [UJB69473.1]
CE4 (4): HRE53_23920 [UJB69368.1]; HRE53_18110 [UJB68443.1]; HRE53_27980 [UJB72663.1]; HRE53_30920 [UJB73127.1]
CE9 (1): HRE53_02570 (NagA) [UJB70059.1]
CE11 (1): HRE53_23260 (fragment) [UJB72173.1]
CBM48+GH13 (1): HRE53_03645 (GlgB) [UJB70242.1]
CBM50 (3): HRE53_05610 [UJB71885.1]; HRE53_16825 [UJB68234.1]; HRE53_26375 [UJB72505.1]